D-Glutamine and D-glutamate metabolism in Gardnerella lacydonensis
Subsystem of 698956.3 (emmamglass/bacterialvaginosis_interactions), a genome-scale metabolic model of Gardnerella lacydonensis. It holds 3 reactions and 4 genes.
The model file names no subsystems; reactions are grouped by the subsystem or pathway that their identifiers have in BiGG, VMH, KEGG or MetaCyc, so a group may be only a fragment of its pathway.
Identifiers like gvg:HMPREF0421_20475 are KEGG genes, often of other species, which seem to stand in for this genome's matching genes.

1. UDP-N-acetylmuramate:L-alanine ligase (ADP-forming), EC 6.3.2.8
   ATP + L-Alanine + UDP-MurNAc → ADP + Phosphate + H+ + UDP-N-acetylmuramoyl-L-alanine  (cytosol)
   Genes: gvg:HMPREF0421_20475

2. UDP-N-acetylmuramoyl-L-alanine:D-glutamate ligase(ADP-forming), EC 6.3.2.9
   UDP-N-acetylmuramoyl-L-alanine + D-Glutamate + ATP → UDP-N-acetylmuramoyl-L-alanyl-D-glutamate + ADP + Phosphate + H+  (cytosol)
   Genes: gvg:HMPREF0421_20472 or tvr:TVD_02170

3. Glutamate Racemase, EC 5.1.1.3
   L-Glutamate ⇌ D-Glutamate  (cytosol)
   Genes: gvg:HMPREF0421_20490

Genes: gvg:HMPREF0421_20472, tvr:TVD_02170, gvg:HMPREF0421_20475, gvg:HMPREF0421_20490